# Cytoskeleton organisation > actin and tubulin folding > CCT chaperonin folding complex > subunit theta (CCT8)

Organism: Coffea canephora
Source: MapMan bin assignment (PLAZA 5.0)

Genes assigned to this bin (1):
- Cc06_g22900

Identifier: 20.3.1.8
Parent bin: Cytoskeleton organisation > actin and tubulin folding > CCT chaperonin folding complex
